MapMan bin: Cellular respiration > oxidative phosphorylation > cytochrome c oxidase complex > accessory assembly components > component SURF1
Species: Oryza sativa Japonica Group
Database: MapMan bin assignment (MapMan store resource 541)
Identifier: 2.4.5.3.8
Parent bin: Cellular respiration > oxidative phosphorylation > cytochrome c oxidase complex > accessory assembly components

Genes assigned to this bin (1):
- LOC4331968 (surfeit locus protein 1)
